Glycolysis / Gluconeogenesis - Actinoplanes friuliensis
KEGG pathway afs00010
Organism: Actinoplanes friuliensis (Prokaryotes > Bacteria > Actinomycetota > Actinoplanes)
Derived from the reference map by orthology, which does not show that the pathway is active here.
Class: Metabolism > Carbohydrate metabolism

[Glycolysis (Embden-Meyerhof pathway), glucose => pyruvate (module M00001, complete in this genome)]
1. alpha-D-Glucose => alpha-D-Glucose 6-phosphate. ATP + alpha-D-Glucose <=> ADP + alpha-D-Glucose 6-phosphate (R01786, EC 2.7.1.2). Catalysed by glucokinase: AFR_09555, AFR_41025, AFR_25500. Alternatively: Polyphosphate + alpha-D-Glucose <=> Polyphosphate + alpha-D-Glucose 6-phosphate (R02189, EC 2.7.1.63). Catalysed by polyphosphate glucokinase: AFR_27065, AFR_34860.
2. alpha-D-Glucose 6-phosphate <=> D-Fructose 6-phosphate (R13199, EC 5.3.1.9). Catalysed by glucose-6-phosphate isomerase: AFR_10630, pgi (AFR_20450); glucose/mannose-6-phosphate isomerase: AFR_05725.
3. D-Fructose 6-phosphate => D-Fructose 1,6-bisphosphate. ATP + D-Fructose 6-phosphate <=> ADP + D-Fructose 1,6-bisphosphate (R00756, EC 2.7.1.11). Catalysed by 6-phosphofructokinase 1: AFR_30340; ATP-dependent phosphofructokinase / diphosphate-dependent phosphofructokinase: AFR_09625.
4. D-Fructose 1,6-bisphosphate <=> Glycerone phosphate + D-Glyceraldehyde 3-phosphate (R01068, EC 4.1.2.13). Catalysed by fructose-bisphosphate aldolase, class II: AFR_00630, AFR_22490, AFR_23220; fructose-bisphosphate aldolase, class I: AFR_33860.
5. Glycerone phosphate <=> D-Glyceraldehyde 3-phosphate. D-Glyceraldehyde 3-phosphate <=> Glycerone phosphate (R01015, EC 5.3.1.1). Catalysed by triosephosphate isomerase (TIM): tpiA (AFR_10575).
6. D-Glyceraldehyde 3-phosphate <=> 3-Phospho-D-glyceroyl phosphate. D-Glyceraldehyde 3-phosphate + Orthophosphate + NAD+ <=> 3-Phospho-D-glyceroyl phosphate + NADH + H+ (R01061, EC 1.2.1.12). Catalysed by glyceraldehyde 3-phosphate dehydrogenase (phosphorylating): AFR_08965, AFR_10565, AFR_34140.
7. 3-Phospho-D-glyceroyl phosphate <=> 3-Phospho-D-glycerate. ATP + 3-Phospho-D-glycerate <=> ADP + 3-Phospho-D-glyceroyl phosphate (R01512, EC 2.7.2.3). Catalysed by phosphoglycerate kinase: pgk (AFR_10570).
8. 3-Phospho-D-glycerate <=> 2-Phospho-D-glycerate. 2-Phospho-D-glycerate <=> 3-Phospho-D-glycerate (R01518, EC 5.4.2.11). Catalysed by 2,3-bisphosphoglycerate-dependent phosphoglycerate mutase: AFR_40285, AFR_23065.
9. 2-Phospho-D-glycerate <=> Phosphoenolpyruvate. 2-Phospho-D-glycerate <=> Phosphoenolpyruvate + H2O (R00658, EC 4.2.1.11). Catalysed by enolase 1/2/3: eno (AFR_05325), AFR_22735.
10. Phosphoenolpyruvate => Pyruvate. ATP + Pyruvate <=> ADP + Phosphoenolpyruvate (R00200, EC 2.7.1.40). Catalysed by pyruvate kinase: AFR_10365.

[Gluconeogenesis, oxaloacetate => fructose-6P (module M00003, complete in this genome)]
1. Oxaloacetate => Phosphoenolpyruvate. GTP + Oxaloacetate <=> GDP + Phosphoenolpyruvate + CO2 (R00431, EC 4.1.1.32). Catalysed by phosphoenolpyruvate carboxykinase (GTP): AFR_39290. Alternatively: ITP + Oxaloacetate <=> IDP + Phosphoenolpyruvate + CO2 (R00726, EC 4.1.1.32). Catalysed by phosphoenolpyruvate carboxykinase (GTP): AFR_39290.
2. Phosphoenolpyruvate <=> 2-Phospho-D-glycerate. Reaction R00658 (eno, AFR_22735), as in step 9 of module M00001.
3. 2-Phospho-D-glycerate <=> 3-Phospho-D-glycerate. Reaction R01518 (AFR_40285, AFR_23065), as in step 8 of module M00001.
4. 3-Phospho-D-glycerate <=> 3-Phospho-D-glyceroyl phosphate. Reaction R01512 (pgk), as in step 7 of module M00001.
5. 3-Phospho-D-glyceroyl phosphate <=> D-Glyceraldehyde 3-phosphate. Reaction R01061 (AFR_08965, AFR_10565, AFR_34140), as in step 6 of module M00001.
6. D-Glyceraldehyde 3-phosphate <=> Glycerone phosphate. Reaction R01015 (tpiA), as in step 5 of module M00001.
7. Glycerone phosphate + D-Glyceraldehyde 3-phosphate <=> D-Fructose 1,6-bisphosphate. Reaction R01068 (AFR_00630, AFR_22490, AFR_23220, AFR_33860), as in step 4 of module M00001.
8. D-Fructose 1,6-bisphosphate => D-Fructose 6-phosphate. D-Fructose 1,6-bisphosphate + H2O <=> D-Fructose 6-phosphate + Orthophosphate (R00762, EC 3.1.3.11). Catalysed by fructose-1,6-bisphosphatase II: glpX (AFR_39225).

[Pyruvate oxidation, pyruvate => acetyl-CoA (module M00307, complete in this genome)]
1. Pyruvate + Thiamin diphosphate => 2-(alpha-Hydroxyethyl)thiamine diphosphate. Pyruvate + Thiamin diphosphate <=> 2-(alpha-Hydroxyethyl)thiamine diphosphate + CO2 (R00014, EC 1.2.4.1). Catalysed by pyruvate dehydrogenase E1 component: aceE (AFR_08765).
2. 2-(alpha-Hydroxyethyl)thiamine diphosphate + Enzyme N6-(lipoyl)lysine <=> [Dihydrolipoyllysine-residue acetyltransferase] S-acetyldihydrolipoyllysine + Thiamin diphosphate (R03270, EC 1.2.4.1). Catalysed by pyruvate dehydrogenase E1 component: aceE.
3. [Dihydrolipoyllysine-residue acetyltransferase] S-acetyldihydrolipoyllysine <=> Acetyl-CoA + Enzyme N6-(dihydrolipoyl)lysine. Acetyl-CoA + Enzyme N6-(dihydrolipoyl)lysine <=> CoA + [Dihydrolipoyllysine-residue acetyltransferase] S-acetyldihydrolipoyllysine (R02569, EC 2.3.1.12). Catalysed by pyruvate dehydrogenase E2 component (dihydrolipoyllysine-residue acetyltransferase): AFR_09255.
- Alternative to steps 1-3: Pyruvate => Acetyl-CoA. Pyruvate + CoA + NAD+ <=> Acetyl-CoA + CO2 + NADH + H+ (R00209, EC 1.2.1.104). Catalysed by pyruvate dehydrogenase E1 component: aceE; dihydrolipoyl dehydrogenase: AFR_09260, AFR_25210; pyruvate dehydrogenase E2 component (dihydrolipoyllysine-residue acetyltransferase): AFR_09255. Alternatively: 2 Reduced ferredoxin + Acetyl-CoA + CO2 + 2 H+ <=> 2 Oxidized ferredoxin + Pyruvate + CoA (R01196, EC 1.2.7.11). Catalysed by 2-oxoglutarate/2-oxoacid ferredoxin oxidoreductase subunit alpha: AFR_40125; 2-oxoglutarate/2-oxoacid ferredoxin oxidoreductase subunit beta: AFR_40130.
4. Enzyme N6-(dihydrolipoyl)lysine <=> Enzyme N6-(lipoyl)lysine. Enzyme N6-(dihydrolipoyl)lysine + NAD+ <=> Enzyme N6-(lipoyl)lysine + NADH + H+ (R07618, EC 1.8.1.4). Catalysed by dihydrolipoyl dehydrogenase: AFR_09260, AFR_25210.

[Further reactions]
- alpha-D-Glucose <=> beta-D-Glucose (R01602, EC 5.1.3.3). Catalysed by aldose 1-epimerase: AFR_02215.
- beta-D-Glucose => beta-D-Glucose 6-phosphate. ATP + beta-D-Glucose <=> ADP + beta-D-Glucose 6-phosphate (R01600, EC 2.7.1.2). Catalysed by glucokinase: AFR_09555, AFR_41025, AFR_25500.
- beta-D-Glucose => beta-D-Glucose 6-phosphate. Polyphosphate + beta-D-Glucose <=> Polyphosphate + beta-D-Glucose 6-phosphate (R02187, EC 2.7.1.63). Catalysed by polyphosphate glucokinase: AFR_27065, AFR_34860.
- alpha-D-Glucose 6-phosphate <=> beta-D-Glucose 6-phosphate (R02739, EC 5.3.1.9). Catalysed by glucose-6-phosphate isomerase: AFR_10630, pgi; glucose/mannose-6-phosphate isomerase: AFR_05725.
- alpha-D-Glucose 6-phosphate <=> beta-D-Fructose 6-phosphate (R02740, EC 5.3.1.9). Catalysed by glucose-6-phosphate isomerase: AFR_10630, pgi; glucose/mannose-6-phosphate isomerase: AFR_05725.
- D-Fructose 6-phosphate <=> D-Fructose 1,6-bisphosphate. Diphosphate + D-Fructose 6-phosphate <=> Orthophosphate + D-Fructose 1,6-bisphosphate (R00764, EC 2.7.1.90). Catalysed by ATP-dependent phosphofructokinase / diphosphate-dependent phosphofructokinase: AFR_09625.
- Pyruvate <=> Phosphoenolpyruvate. ATP + Pyruvate + Orthophosphate <=> AMP + Phosphoenolpyruvate + Diphosphate (R00206, EC 2.7.9.1). Catalysed by pyruvate, orthophosphate dikinase: AFR_33180.
- Acetate => Acetyl-CoA. ATP + Acetate + CoA <=> AMP + Diphosphate + Acetyl-CoA (R00235, EC 6.2.1.1). Catalysed by acetyl-CoA synthetase: AFR_01815, AFR_34690.
- Acetaldehyde <=> Acetate. Acetaldehyde + NAD+ + H2O <=> Acetate + NADH + H+ (R00710, EC 1.2.1.3). Catalysed by aldehyde dehydrogenase (NAD+): AFR_39505, AFR_38975.
- Acetaldehyde <=> Acetate. Acetaldehyde + NADP+ + H2O <=> Acetate + NADPH + H+ (R00711, EC 1.2.1.-). Catalysed by aldehyde dehydrogenase: AFR_05700.
- Ethanol <=> Acetaldehyde. Ethanol + NADP+ <=> Acetaldehyde + NADPH + H+ (R00746, EC 1.1.1.2). Catalysed by alcohol dehydrogenase (NADP+): AFR_15110.
- Ethanol <=> Acetaldehyde. Ethanol + NAD+ <=> Acetaldehyde + NADH + H+ (R00754, EC 1.1.1.1). Catalysed by S-(hydroxymethyl)glutathione dehydrogenase / alcohol dehydrogenase: AFR_38970; alcohol dehydrogenase, propanol-preferring: AFR_08615.
- D-Glucose 1-phosphate <=> alpha-D-Glucose 6-phosphate (R00959, EC 5.4.2.2). Catalysed by phosphoglucomutase: AFR_24840.
- Salicin 6-phosphate => beta-D-Glucose 6-phosphate. Salicin 6-phosphate + H2O <=> Salicyl alcohol + beta-D-Glucose 6-phosphate (R05134, EC 3.2.1.86). Catalysed by 6-phospho-beta-glucosidase: AFR_41250.
- Arbutin 6-phosphate => beta-D-Glucose 6-phosphate. Arbutin 6-phosphate + H2O <=> Hydroquinone + beta-D-Glucose 6-phosphate (R05133, EC 3.2.1.86). Catalysed by 6-phospho-beta-glucosidase: AFR_41250.
- Ethanol <=> Acetaldehyde. Ethanol + 2 Ferricytochrome c <=> 2 Ferrocytochrome c + Acetaldehyde + 2 H+ (R05198, EC 1.1.2.8). Catalysed by alcohol dehydrogenase (cytochrome c): AFR_41200.

[Modules complete in this genome]
- Glycolysis, core module involving three-carbon compounds (M00002)
- Gluconeogenesis, oxaloacetate => fructose-6P (M00003)
- Glycolysis (Embden-Meyerhof pathway), glucose => pyruvate (M00001)
- Pyruvate oxidation, pyruvate => acetyl-CoA (M00307)
